Target: EPB41L2
Organism: Homo sapiens
Evidence: text mining, prediction, high-throughput screens or automatic expansion of pathway diagrams; not curated as such by hand
Identifier: O43491
Protein name: Band 4.1-like protein 2

Text-mined or predicted regulation:
1. CDK1 (Cyclin-dependent kinase 1) acts on EPB41L2 [NetworKIN; PMID 17570479]
2. INSR (Insulin receptor) acts on EPB41L2 [NetworKIN; PMID 17570479]
3. MAPK14 (Mitogen-activated protein kinase 14) acts on EPB41L2 [NetworKIN; PMID 17570479]
4. RPS6KA3 (Ribosomal protein S6 kinase alpha-3) acts on EPB41L2 [NetworKIN; PMID 17570479]
5. Transcription factors without a cited paper, each regulates transcription of EPB41L2: AHR, SOX6, ZEB2 [ARACNe-GTEx, ReMap, DoRothEA confidence C]; ARID3A, BATF, CDX2, CUX1, DUX4, ESR2, ETV4, FOXO1, GATA6, IKZF1, KMT2A, MAFG, MBD1, MYBL2, MYOD1, NFKB1, NR2F2, NR2F6, ONECUT1, PDX1, RUNX2, SETDB1, SOX13, TFAP4, ZNF175 [ReMap, DoRothEA confidence D]; BHLHE40, EP300, HDAC2, HEY1, JUND, MAX, RAD21, RFX5, RXRA, SIN3A, SP1, TAF1, TBP, USF1, ZBTB33 [ENCODE-distal]; CEBPA, FOXP1, GATA2, SOX2 [PAZAR, ReMap, DoRothEA confidence B]; CEBPB, FOXA2, HNF4G, MAFF, MAFK [ENCODE-distal, ReMap, DoRothEA confidence D]; CTCF, E2F4, EGR1, FOS, GATA3, MITF, PRDM14, STAT1, TP53 [PAZAR, DoRothEA confidence D]; ESR1 [ARACNe-GTEx, PAZAR, DoRothEA confidence D]; FOXA1, HNF4A [ENCODE-distal, PAZAR, ReMap, DoRothEA confidence B]; HOXB13, NFIC, RELB [JASPAR, ReMap, DoRothEA confidence C]; NFKB2, POU5F1 [HOCOMOCO, ReMap, DoRothEA confidence C]; TCF4 [ARACNe-GTEx, ENCODE-distal, ReMap, DoRothEA confidence C]; TFAP2C [HOCOMOCO, PAZAR, DoRothEA confidence C]
6. Phosphorylation at Ser499 by CDK1 [KEA; PMID 17570479]; MAPK14 [KEA; PMID 17570479]; RPS6KA3 [KEA; PMID 17570479]